One subsystem of EMBL GEMs Rhodobacter vinaykumarii DSM 18714, a genome-scale metabolic model of Rhodobacter vinaykumarii DSM 18714: 7 reactions and 2 genes.
The model file names no subsystems; reactions are grouped by the subsystem or pathway that their identifiers have in BiGG, VMH, KEGG or MetaCyc, so a group may be only a fragment of its pathway.

1. VanillinNAD oxidoreductase, EC 1.2.1.67
   H2O + NAD+ + Vanillin -> 2 H+ + NADH + Vanillate  (cytosol)
   Genes: WP_076366900.1

2. Vanillateoxygen oxidoreductase  demethylating, EC 1.14.13.82
   H+ + NADH + O2 + Vanillate -> Formaldehyde + H2O + NAD+ + 3,4-Dihydroxybenzoate  (cytosol)

3. Protocatechuate 3 4 dioxygenase, EC 1.13.11.3
   O2 + 3,4-Dihydroxybenzoate -> 2 H+ + Cis,cis-Butadiene-1,2,4-tricarboxylate  (cytosol)

4. MUCCY kt, EC 5.5.1.2
   H+ + Cis,cis-Butadiene-1,2,4-tricarboxylate -> 4-Carboxymuconolactone  (cytosol)

5. 4CMLCL kt, EC 4.1.1.44
   H+ + 4-Carboxymuconolactone -> CO2 + 5-Oxo-4,5-dihydrofuran-2-acetate  (cytosol)

6. 3-oxoadipate enol-lactone hydrolase, EC 3.1.1.24
   H2O + 5-Oxo-4,5-dihydrofuran-2-acetate -> H+ + 3-Oxoadipate  (cytosol)
   Genes: WP_076365300.1

7. 3-oxoadipate CoA-transferase, EC 2.8.3.6
   Succinyl-CoA + 3-Oxoadipate -> 3-Oxoadipyl-CoA + Succinate  (cytosol)

Subsystem: Aromatic Compounds Degradation, B Ketoadipate pathway